Path2Models BMID000000141102: Butanoate metabolism
Organism: Pelotomaculum thermopropionicum (strain DSM 13744 / JCM 10971 / SI)
18 reactions and 24 genes.
The model assigns no subsystems; reactions are grouped by the KEGG pathway of their KEGG reaction, so a group may be only a fragment of its pathway. Arrows are two-way because the pipeline did not curate directions.

1. Butanoyl-CoA:oxygen 2-oxidoreductase (MNXR54960_i), EC 1.3.3.6, 1.3.8.1, 1.3.8.7, 1.3.99.-, 1.3.99.2, 1.3.99.3
   H(+) + crotonoyl-CoA(4-) + FADH2 <-> H(+) + butanoyl-CoA + FAD  (intracellular)
   Genes: PTH_0015 or PTH_0513 or PTH_1769
   KEGG R01175

2. Butanoyl-CoA:(acceptor) 2,3-oxidoreductase (MNXR410_i), EC 1.3.1.44, 1.3.8.1, 1.3.99.2
   H(+) + NADH(2-) + crotonoyl-CoA(4-) <-> butanoyl-CoA + NAD(+)  (intracellular)
   Genes: PTH_0015 or PTH_0513 or PTH_1769
   KEGG R01171

3. butanal:NAD+ oxidoreductase (CoA-acylating) (MNXR5687_i), EC 1.2.1.10, 1.2.1.57
   H(+) + NADH(2-) + butanoyl-CoA <-> butanal + CoA + NAD(+)  (intracellular)
   Genes: PTH_0482 or PTH_1584
   KEGG R01172

4. (S)-3-Hydroxybutanoyl-CoA:NAD+ oxidoreductase (MNXR2899_i), EC 1.1.1.157, 1.1.1.211, 1.1.1.35
   H(+) + NADH(2-) + acetoacetyl-CoA(4-) <-> (S)-3-hydroxybutanoyl-CoA(4-) + NAD(+)  (intracellular)
   Genes: PTH_0272
   KEGG R01975

5. (S)-3-Hydroxybutanoyl-CoA:NADP+ oxidoreductase (MNXR5688_i), EC 1.1.1.157, 1.1.1.35
   H(+) + acetoacetyl-CoA(4-) + NADPH <-> (S)-3-hydroxybutanoyl-CoA(4-) + NADP(+)  (intracellular)
   Genes: PTH_0272
   KEGG R01976

6. (S)-3-Hydroxybutanoyl-CoA hydro-lyase (MNXR1863_i), EC 4.2.1.-, 4.2.1.116, 4.2.1.17, 4.2.1.55
   H2O + crotonoyl-CoA(4-) <-> (S)-3-hydroxybutanoyl-CoA(4-)  (intracellular)
   Genes: PTH_0515
   KEGG R03026

7. Acetyl-CoA:acetyl-CoA C-acetyltransferase (MNXR341_i), EC 2.3.1.16, 2.3.1.9
   CoA + acetoacetyl-CoA(4-) <-> 2 acetyl-CoA(4-)  (intracellular)
   Genes: PTH_0270
   KEGG R00238

8. Acetyl-CoA:formate C-acetyltransferase (MNXR4175_i), EC 1.97.1.4, 2.3.1.54
   CoA + pyruvate <-> acetyl-CoA(4-) + formate  (intracellular)
   Genes: PTH_2436
   KEGG R00212

9. (E)-Glutaconate CoA-transferase (MNXR59581_i), EC 2.8.3.12
   H(+) + 2-hydroxyglutarate(2-) + acetyl-CoA(4-) <-> acetate + 2-Hydroxyglutaryl-CoA  (intracellular)
   Genes: PTH_2043 or PTH_2044
   KEGG R04000

10. pyruvate:ferredoxin 2-oxidoreductase (CoA-acetylating) (MNXR56605_i), EC 1.2.7.-, 1.2.7.1
   H(+) + CO(2) + reduced ferredoxin + acetyl-CoA(4-) <-> CoA + oxidized ferredoxin + pyruvate  (intracellular)
   Genes: PTH_2436 or PTH_1369
   KEGG R01196

11. pyruvate:pyruvate acetaldehydetransferase (decarboxylating) (MNXR392_i), EC 2.2.1.6, 4.1.3.18
   H(+) + 2 pyruvate <-> CO(2) + 2-acetyllactate  (intracellular)
   Genes: PTH_0527 or PTH_0528 or PTH_0530 or PTH_0736
   KEGG R00006, R00226

12. 2-Acetolactate carboxy-lyase (MNXR391_i), EC 4.1.1.5
   H(+) + 2-acetyllactate <-> CO(2) + (R)-acetoin  (intracellular)
   Genes: PTH_2358
   KEGG R02947, R02948

13. 4-aminobutyrate transaminase (pyruvate dependent) (MNXR22781_i), EC 2.6.1.-, 2.6.1.96
   4-oxobutanoate + L-alanine zwitterion <-> 4-aminobutanoate + pyruvate  (intracellular)
   Genes: PTH_1185
   KEGG R10178

14. 4-aminobutanoate:2-oxoglutarate aminotransferase (MNXR30569_i), EC 2.6.1.19
   4-oxobutanoate + L-glutamate <-> 4-aminobutanoate + 2-oxoglutarate  (intracellular)
   Genes: PTH_1185
   KEGG R01648

15. (3R)-3-Hydroxybutanoyl-CoA hydro-lyase (MNXR154_i), EC 1.1.1.36, 4.2.1.55
   H2O + crotonoyl-CoA(4-) <-> (R)-3-hydroxybutanoyl-CoA(4-)  (intracellular)
   Genes: PTH_0515
   KEGG R03027

16. Vinylacetyl-CoA delta3-delta2-isomerase (MNXR6253_i), EC 5.3.3.3
   crotonoyl-CoA(4-) <-> vinylacetyl-CoA(4-)  (intracellular)
   Genes: PTH_1222
   KEGG R03031

17. 4-hydroxybutanoyl-CoA hydro-lyase (MNXR9004_i), EC 4.2.1.120
   H2O + vinylacetyl-CoA(4-) <-> 4-hydroxybutyryl-CoA(4-)  (intracellular)
   Genes: PTH_1222
   KEGG R05337

18. Succinate:ubiquinone oxidoreductase (MNXR35686_i), EC 1.3.5.1
   succinate(2-) + Ubiquinone <-> Ubiquinol + fumarate(2-)  (intracellular)
   Genes: PTH_1016 or PTH_1017 or PTH_1018 or PTH_1490 or PTH_1491
   KEGG R02164